MapMan bin: External stimuli response > pathogen > pattern-triggered immunity (PTI) network > fungal elicitor response > chitin receptor protein kinase (CEBiP)
Species: Brassica rapa
Database: MapMan bin assignment (PLAZA 5.0)
Identifier: 26.9.1.2.2
Parent bin: External stimuli response > pathogen > pattern-triggered immunity (PTI) network > fungal elicitor response

Genes assigned to this bin (2):
- BraA07t28193Z
- BraA06t26349Z
